Dimethylallyl diphosphate biosynthesis in Siminovitchia acidinfaciens

Class: Isoprenoid biosynthesis. Proteins placed by automatic annotation (unreviewed entries).

Sub-pathway: dimethylallyl diphosphate from (2E)-4-hydroxy-3-methylbutenyl diphosphate
Step 1 of 1: 4-hydroxy-3-methylbut-2-enyl diphosphate reductase (EC 1.17.7.4). Genes: ispH (D4T97_013275, A0A429XYP7)
  isopentenyl diphosphate + 2 oxidized [2Fe-2S]-[ferredoxin] + H2O = (2E)-4-hydroxy-3-methylbut-2-enyl diphosphate + 2 reduced [2Fe-2S]-[ferredoxin] + 2 H(+) [RHEA:24488]
  dimethylallyl diphosphate + 2 oxidized [2Fe-2S]-[ferredoxin] + H2O = (2E)-4-hydroxy-3-methylbut-2-enyl diphosphate + 2 reduced [2Fe-2S]-[ferredoxin] + 2 H(+) [RHEA:24825]
